Organism: Zoysia japonica ssp. nagirizaki
Source: MapMan bin assignment (PLAZA 5.0)

Genes assigned to this bin (5):
Zjn_sc00006.1.g05120.1.am.mk, Zjn_sc00006.1.g05130.1.sm.mk, Zjn_sc00010.1.g04020.1.sm.mkhc, Zjn_sc00014.1.g09740.1.sm.mk, Zjn_sc00054.1.g00370.1.am.mk

MapMan bin: Lipid metabolism > lipid droplet-associated activities > dehydrogenase (STEROLEOSIN/SLO/HSD)
Identifier: 5.9.4
Parent bin: Lipid metabolism > lipid droplet-associated activities
